# Propanoate metabolism - Candidatus Solibacter usitatus
KEGG pathway sus00640
Organism: Candidatus Solibacter usitatus (Prokaryotes > Bacteria > Acidobacteriota > Solibacter)
Projected from a reference pathway through KEGG orthologs, so not all of it need apply to this organism.
Class: Metabolism > Carbohydrate metabolism

[Propanoyl-CoA metabolism, propanoyl-CoA => succinyl-CoA (module M00741, partly present)]
Step 1: Propanoyl-CoA => (S)-Methylmalonyl-CoA. ATP + Propanoyl-CoA + HCO3- <=> ADP + Orthophosphate + (S)-Methylmalonyl-CoA (R01859, EC 6.4.1.3). Catalysed by propionyl-CoA carboxylase beta subunit: Acid_1492.
Step 2: (S)-Methylmalonyl-CoA <=> (R)-Methylmalonyl-CoA. (R)-Methylmalonyl-CoA <=> (S)-Methylmalonyl-CoA (R02765, EC 5.1.99.1). Catalysed by methylmalonyl-CoA/ethylmalonyl-CoA epimerase: Acid_6957.
Step 3: (R)-Methylmalonyl-CoA <=> Succinyl-CoA (R00833, EC 5.4.99.2). Catalysed by methylmalonyl-CoA mutase: Acid_6955, Acid_6956; methylmalonyl-CoA mutase, N-terminal domain: Acid_6472, Acid_7412; methylmalonyl-CoA mutase, C-terminal domain: Acid_6471.

[Further reactions]
3-Oxopropanoate => Acetyl-CoA. 3-Oxopropanoate + CoA + NAD+ <=> Acetyl-CoA + CO2 + NADH + H+ (R00705, EC 1.2.1.18, 1.2.1.27). Catalysed by malonate-semialdehyde dehydrogenase (acetylating) / methylmalonate-semialdehyde dehydrogenase: Acid_0680.
3-Oxopropanoate => Acetyl-CoA. 3-Oxopropanoate + CoA + NADP+ <=> Acetyl-CoA + CO2 + NADPH + H+ (R00706, EC 1.2.1.18). Catalysed by malonate-semialdehyde dehydrogenase (acetylating) / methylmalonate-semialdehyde dehydrogenase: Acid_0680.
Oxaloacetate + Propanoyl-CoA <=> 2-Methylcitrate. 2-Methylcitrate + CoA <=> Propanoyl-CoA + Oxaloacetate + H2O (R00931, EC 2.3.3.5). Catalysed by 2-methylcitrate synthase: Acid_4792.
(Z)-But-2-ene-1,2,3-tricarboxylate <=> (2S,3R)-3-Hydroxybutane-1,2,3-tricarboxylate. (2S,3R)-3-Hydroxybutane-1,2,3-tricarboxylate <=> (Z)-But-2-ene-1,2,3-tricarboxylate + H2O (R04425, EC 4.2.1.99). Catalysed by aconitate hydratase A / 2-methylisocitrate dehydratase: Acid_1291.
(2S,3R)-3-Hydroxybutane-1,2,3-tricarboxylate <=> Succinate. (2S,3R)-3-Hydroxybutane-1,2,3-tricarboxylate <=> Pyruvate + Succinate (R00409, EC 4.1.3.30). Catalysed by isocitrate/methylisocitrate lyase: Acid_5701.
Propanoyl-CoA <=> Propionyladenylate. Propionyladenylate + CoA <=> AMP + Propanoyl-CoA (R00926, EC 6.2.1.1). Catalysed by acetyl-CoA synthetase: Acid_6589, Acid_7846, Acid_7927.
Propionyladenylate <=> Propanoate. ATP + Propanoate <=> Diphosphate + Propionyladenylate (R01354, EC 6.2.1.1). Catalysed by acetyl-CoA synthetase: Acid_6589, Acid_7846, Acid_7927.
Propanoate <=> Propanoyl-CoA. ATP + Propanoate + CoA <=> ADP + Orthophosphate + Propanoyl-CoA (R00920, EC 6.2.1.13). Catalysed by acetate---CoA ligase (ADP-forming): Acid_0256.
Propanoyl phosphate <=> Propanoyl-CoA. Propanoyl-CoA + Orthophosphate <=> Propanoyl phosphate + CoA (R00921, EC 2.3.1.8). Catalysed by phosphate acetyltransferase: Acid_1084; putative phosphotransacetylase: Acid_1330.
Thiamin diphosphate + 2-Oxobutanoate => 2-(alpha-Hydroxypropyl)thiamine diphosphate. 2-Oxobutanoate + Thiamin diphosphate <=> 2-(alpha-Hydroxypropyl)thiamine diphosphate + CO2 (R10996, EC 1.2.4.4). Catalysed by 2-oxoisovalerate dehydrogenase E1 component: Acid_2937, Acid_3687.
2-(alpha-Hydroxypropyl)thiamine diphosphate + Enzyme N6-(lipoyl)lysine <=> Enzyme N6-(S-propyldihydrolipoyl)lysine + Thiamin diphosphate (R10997, EC 1.2.4.4). Catalysed by 2-oxoisovalerate dehydrogenase E1 component: Acid_2937, Acid_3687.
Enzyme N6-(dihydrolipoyl)lysine => Enzyme N6-(lipoyl)lysine. Enzyme N6-(dihydrolipoyl)lysine + NAD+ <=> Enzyme N6-(lipoyl)lysine + NADH + H+ (R07618, EC 1.8.1.4). Catalysed by dihydrolipoyl dehydrogenase: Acid_0912.
Propanoate <=> Propanoyl phosphate. ATP + Propanoate <=> ADP + Propanoyl phosphate (R01353, EC 2.7.2.1). Catalysed by acetate kinase: Acid_3041, Acid_3255.
beta-Alanine <=> 3-Oxopropanoate. beta-Alanine + 2-Oxoglutarate <=> 3-Oxopropanoate + L-Glutamate (R00908, EC 2.6.1.19). Catalysed by 4-aminobutyrate aminotransferase: Acid_2435, Acid_7662.
Acetyl-CoA => Malonyl-CoA. ATP + Acetyl-CoA + HCO3- <=> ADP + Orthophosphate + Malonyl-CoA (R00742, EC 6.4.1.2). Catalysed by acetyl-CoA carboxylase, biotin carboxylase subunit: Acid_1858, Acid_7812; acetyl-CoA carboxylase carboxyl transferase subunit alpha: Acid_7935; acetyl-CoA carboxylase carboxyl transferase subunit beta: Acid_5661; acetyl-CoA carboxylase biotin carboxyl carrier protein: Acid_7811.
Malonyl-CoA <=> Acetyl-CoA. Malonyl-CoA + Pyruvate <=> Acetyl-CoA + Oxaloacetate (R00353, EC 2.1.3.1). Catalysed by methylmalonyl-CoA carboxyltransferase 5S subunit: Acid_6961; methylmalonyl-CoA carboxyltransferase 12S subunit: Acid_2261, Acid_6959, Acid_6960; methylmalonyl-CoA carboxyltransferase 1.3S subunit: Acid_6958.
(S)-Methylmalonyl-CoA <=> Propanoyl-CoA. (S)-Methylmalonyl-CoA + Pyruvate <=> Propanoyl-CoA + Oxaloacetate (R00930, EC 2.1.3.1). Catalysed by methylmalonyl-CoA carboxyltransferase 5S subunit: Acid_6961.
(S)-Methylmalonate semialdehyde => Propanoyl-CoA. (S)-Methylmalonate semialdehyde + CoA + NAD+ <=> Propanoyl-CoA + CO2 + NADH + H+ (R00935, EC 1.2.1.27). Catalysed by malonate-semialdehyde dehydrogenase (acetylating) / methylmalonate-semialdehyde dehydrogenase: Acid_0680.
Succinate <=> Succinyl-CoA. ATP + Succinate + CoA <=> ADP + Orthophosphate + Succinyl-CoA (R00405, EC 6.2.1.5). Catalysed by succinyl-CoA synthetase alpha subunit: Acid_3377; succinyl-CoA synthetase beta subunit: Acid_3378.
